Chorismate biosynthesis in Streptomyces adustus

Class: Metabolic intermediate biosynthesis. Proteins placed by automatic annotation (unreviewed entries).

Sub-pathway: chorismate from D-erythrose 4-phosphate and phosphoenolpyruvate
Step 1 of 7: 3-deoxy-7-phosphoheptulonate synthase (EC 2.5.1.54). Genes: FNH09_21435 (A0A5N8VF90), FNH09_20735 (A0A5N8VHX7)
  D-erythrose 4-phosphate + phosphoenolpyruvate + H2O = 7-phospho-2-dehydro-3-deoxy-D-arabino-heptonate + phosphate [RHEA:14717]
Step 2 of 7: 3-dehydroquinate synthase (EC 4.2.3.4). Genes: aroB (FNH09_39165, A0A5N8VSX1)
  7-phospho-2-dehydro-3-deoxy-D-arabino-heptonate = 3-dehydroquinate + phosphate [RHEA:21968]
Step 3 of 7: 3-dehydroquinate dehydratase (EC 4.2.1.10). Genes: aroQ (FNH09_19985, A0A5N8VHJ4), aroQ (FNH09_43315, A0A5N8VSN9)
  3-dehydroquinate = 3-dehydroshikimate + H2O [RHEA:21096]
Step 4 of 7: shikimate dehydrogenase (NADP(+)) (EC 1.1.1.25). Genes: aroE (FNH09_10255, A0A5N8V8S2), aroE (FNH09_20090, A0A5N8VF53)
  shikimate + NADP(+) = 3-dehydroshikimate + NADPH + H(+) [RHEA:17737]
Step 5 of 7: shikimate kinase (EC 2.7.1.71). Genes: aroK (FNH09_39160, A0A5N8VSA1)
  shikimate + ATP = 3-phosphoshikimate + ADP + H(+) [RHEA:13121]
Step 6 of 7: 3-phosphoshikimate 1-carboxyvinyltransferase (EC 2.5.1.19). Genes: aroA (FNH09_43800, A0A5N8VRG7), aroA (FNH09_42475, A0A5N8VRS1)
  3-phosphoshikimate + phosphoenolpyruvate = 5-O-(1-carboxyvinyl)-3-phosphoshikimate + phosphate [RHEA:21256]
Step 7 of 7: chorismate synthase (EC 4.2.3.5). Genes: aroC (FNH09_39155, A0A5N8VP05)
  5-O-(1-carboxyvinyl)-3-phosphoshikimate = chorismate + phosphate [RHEA:21020]
